A KEGG organism pathway
Organism: Polypterus senegalus (gray bichir) (Eukaryotes > Animals > Fishes > other Actinopterygii)
Genes are placed on KEGG's reference pathway by orthology. The organism may not use every step.

## Interactions and regulation (reference wiring, genes placed by orthology)
- Acetylcholine activates chrm2a group (chrm2a, chrm4a, 120539193 [CHRM1], 120516780 [CHRM3], 120518456 [CHRM5]).
- L-Adrenaline/L-Noradrenaline activates adra1d group (adra1d, adra2b, adra2c, adra2db, adrb1, 120514597 [ADRA1A], 120539529 [ADRA1A], 120542810 [ADRA1B], 120542083 [ADRB2], 120538910 [ADRB3]).
- Dopamine activates drd3 group (drd3, drd4a, drd4-rs, drd5a, 120543021 [DRD1], 120535873 [DRD2], 120540112 [DRD2], 120519044 [DRD5], 120539761 [DRD5]).
- pomca activates mc1r group (mc1r, mc2r, mc3r, mc4r).
- f2/plg activates f2rl1.2 group (f2rl1.2, f2rl2, 120532428 [F2R], si:ch211-132p1.2, 120542838 [F2RL3], 120542877 [F2RL3]).
- Anandamide/2-Arachidonoylglycerol activates cnr1.
- 2-Acetyl-1-alkyl-sn-glycero-3-phosphocholine activates ptafr.
- calca/120535735 [ADM]/120539818 [IAPP] activates calcr/calcrlb/120524949 [CALCRL].
- crhb/ucn1/ucn3l activates crhr1/crhr2.
- Calcitonin activates calcr/calcrlb/120524949 [CALCRL].
- lypd6/lypd6b activates chrna2a group (chrna2a, chrna6, chrna11, chrna8, chrna9a, chrnb5a, chrnb3a, chrnd, chrne, 120531864 [CHRNA1], 120541682 [CHRNA3], 120538024 [CHRNA4], 120524690 [CHRNA10], 120525005 [CHRNB1], 120535566 [CHRNB2]).
- N-Acetylaspartylglutamate activates grin2aa group (grin2aa, grin2cb, grin3a, grin3bb, 120542371 [GRIN1], 120537070 [GRIN2B], 120518718 [GRIN2D]).
- 4-Aminobutanoate activates gabra5 group (gabra5, gabra3, gabra1, gabra6b, gabrb3, gabrd, gabrg1, gabrg2, gabrzb, gabrb4, 120527686 [GABRA], 120527687 [GABRA], 120527688 [GABRB], 120523410 [GABRG]).
- Acetylcholine activates chrna2a group.
- Serotonin activates htr1d group (htr1d, htr1b, htr1aa, htr2b, htr2cl1, htr4, htr6, 120523571 [HTR1], 120525623 [HTR1], 120523692 [HTR2], si:dkey-247m21.3, 120528647 [HTR4], 120529645 [HTR5], 120528657 [HTR7], 120538896 [HTR7], 120540777 [HTR7]).
- Histamine activates hrh1/120542548 [HRH1]/120543051 [HRH2].
- Tyramine/Tryptamine/Octopamine activates 120526509 [TAAR]/120526524 [TAAR]/120526792 [TAAR].
- nmu activates nmur1a/nmur3.
- npffl activates npffr2a.
- prlh activates prlh2r group (prlh2r, 120522954 [PRLHR], si:dkey-202l22.3, 120539756 [PRLHR]).
- gnrh2/120539760 [GNRH] activates gnrhr4/120518685 [GNRHR]/120528595 [GNRHR].
- trh activates trhra/trhr2/120514980 [TRHR].
- gip activates gipr.
- gcgb activates 120517762 [GCGR].
- gcgb activates 120517738 [GLP2R].
- ATP/UTP/ADP activates p2rx1 group (p2rx1, p2rx2, p2rx3b, p2rx4b, p2rx5, p2rx7).
- L-Glutamate activates gria1a group (gria1a, gria2b, grik2, grik3, grik4, grik5, grid2, grin2aa, grin2cb, grin3a, grin3bb, 120537396 [GRIA3], 120523159 [GRIA4], 120524431 [GRIK1], 120539274 [GRID1], 120542371 [GRIN1], 120537070 [GRIN2B], 120518718 [GRIN2D]).
- L-Aspartate activates gria1a group.
- L-Cysteate activates gria1a group.
- L-Homocysteic acid activates gria1a group.
- agt activates agtr1a/120538225 [AGTR2].
- npy activates npy2rl group (npy2rl, npy4r, gpr83, 120533028 [NPY1R], 120533027 [NPY5R], 120542462 [NPY6R], 120523089 [GPR83]).
- npb activates npbwr2b.
- cga activates fshr.
- cga activates 120516786 [LHCGR]/120516972 [LHCGR].
- tshba/cga activates tshr.
- gpha2/gphb5 activates tshr.
- Melatonin activates mtnr1c group (mtnr1c, mtnr1al, 120528583 [MTNR1A], 120523143 [MTNR1B]).
- 1-Acyl-sn-glycerol 3-phosphate activates lpar4 group (lpar4, lpar1, lpar2a, lpar3).
- ghrh activates ghrhrl.
- pth2 activates pth3r/pth1r/pth2ra.
- 120530382 [ADCYAP] activates 120529671 [ADCYAP1R1].
- Glycine activates glra1 group (glra1, glra2, glra3, glrbb).
- beta-Alanine activates glra1 group.
- Taurine activates glra1 group.
- N-Arachidonyldopamine activates trpv1.
- nmba/120528562 [GRP] activates nmbr/grpr/120537319 [BRS3].
- Bombesin activates nmbr/grpr/120537319 [BRS3].
- nts activates ntsr1/120542500 [NTSR1].
- pomca/pdyn activates oprk1 group (oprk1, oprm1, oprl1, 120518022 [OPRD1]).
- Morphine activates oprk1 group.
- Endomorphin-1/Endomorphin-2 activates oprk1 group.
- Prostaglandin D2 activates 120518951 [PTGDR].
- Prostaglandin E2 activates ptger2a group (ptger2a, ptger4c, 120541107 [PTGER1], 120541125 [PTGER1], 120520414 [PTGER4], 120527342 [PTGER4]).
- Sphingosine 1-phosphate/Sphinganine 1-phosphate activates s1pr1 group (s1pr1, s1pr3a, s1pr4, s1pr5b, 120532943 [S1PR3]).
- Leukotriene B4 activates ltb4r2b group (ltb4r2b, 120517751 [LTB4R1], 120523939 [LTB4R1], 120523946 [LTB4R1], si:dkey-148a17.6).
- 120525784 [VIP] activates vipr1b/ghrhra.
- N-Oleoyldopamine activates trpv1.
- Anandamide activates trpv1.
- Porphyrin activates tspo.
- Palmitoylethanolamide activates trpv1.
- c5 activates 120538730 [C5AR1]/120539721 [C5AR1].
- 120515663 [CCK] activates cckar/120523066 [CCKAR].
- sst5/sst1.1/120518812 [SST] activates sstr1a group (sstr1a, sstr1b, sstr5, 120519325 [SSTR2], 120536971 [SSTR3]).
- hcrt activates hcrtr2/120518106 [HCRTR2].
- Prostaglandin F2alpha activates ptgfr.
- Prostaglandin I2 activates ptgir.
- Thromboxane A2 activates tbxa2r.
- insl5a/120540962 [RLN3] activates rxfp1/120528255 [RXFP3].
- L-Glutamate/L-Aspartate/L-Cysteate activates grm1b group (grm1b, grm2a, grm3, grm5b, grm6a, 120525960 [GRM4], 120540243 [GRM7], 120533985 [GRM8]).
- 120534924 [GH] activates ghra.
- Cortisol activates nr3c1.
- Triiodothyronine/Thyroxine activates thrb/120518018 [THRA].
- edn1/120514772 [EDN3] activates ednraa/120523771 [EDNRB]/120537178 [EDNRB].
- gal/120543144 [GAL] activates galr1a group (galr1a, galr1b, galr2b, 120515612 [GALR1], 120538631 [GALR2]).
- spx activates galr1a group.
- 120515990 [TAC1] activates 120538867 [TACR1].
- 120515990 [TAC1] activates tacr2.
- Adenosine activates adora1b group (adora1b, adora2aa, adora2b, 120526241 [ADORA1], 120526244 [ADORA1], 120518376 [ADORA3]).
- ATP/UTP/ADP activates p2ry1 group (p2ry1, p2ry4, p2ry10, lpar4, p2ry8, p2ry11, 120515033 [P2RY1], si:dkey-78k11.9, 120526297 [P2RY1], 120523194 [P2RY6], si:dkey-3k24.8, 120532056 [P2RY14], 120523447 [P2RY8], 120531969 [P2RY13], 120532016 [P2RY13]).
- Leukotriene C4/Leukotriene D4/Leukotriene E4 activates cysltr3/cysltr1/120524040 [CYSLTR2].
- 4-Aminobutanoate activates gabbr2/gabbr1b/gpr156.
- prl2/prl activates prlra.
- Progesterone activates pgrmc2/pgrmc1.
- Progesterone activates paqr9.
- Progesterone activates pgrmc2/pgrmc1.

## Genes
- f2 (120530275): prothrombin [K01313; EC 3.4.21.5]
- plg (120525981): plasminogen [K01315; EC 3.4.21.7]
- 120532428: coagulation factor II (thrombin) receptor [K03914]
- 120518568: bradykinin receptor B2 [K03916]
- 120518677: bradykinin receptor B2 [K03916]
- c5 (120536003): complement component 5 [K03994]
- 120538730: C5a anaphylatoxin chemotactic receptor 1-like [K04010]
- 120539721: C5a anaphylatoxin chemotactic receptor 1-like [K04010]
- 120539193: muscarinic acetylcholine receptor M1 [K04129]
- chrm2a (120539637): muscarinic acetylcholine receptor M2a [K04130]
- 120516780: muscarinic acetylcholine receptor M3 [K04131]
- chrm4a (120530366): muscarinic acetylcholine receptor M4 [K04132]
- 120518456: muscarinic acetylcholine receptor M5 [K04133]
- 120514597: adrenergic receptor alpha-1A [K04135]
- 120539529: adrenergic receptor alpha-1A [K04135]
- 120542810: adrenergic receptor alpha-1B [K04136]
- adra1d (120527891): alpha-1D adrenergic receptor [K04137]
- adra2b (120538841): adrenergic receptor alpha-2B [K04139]
- adra2c (120527796): adrenergic receptor alpha-2C [K04140]
- adra2db (120543082): adrenergic receptor alpha-2C [K04140]
- adrb1 (120543090): beta-1 adrenergic receptor [K04141]
- 120542083: adrenergic receptor beta-2 [K04142]
- 120538910: adrenergic receptor beta-3 [K04143]
- 120543021: dopamine receptor D1 [K04144]
- 120535873: dopamine receptor D2 [K04145]
- 120540112: dopamine receptor D2 [K04145]
- drd3 (120523110): dopamine receptor D3 [K04146]
- drd4a (120519700): dopamine receptor D4 [K04147]
- drd4-rs (120534122): dopamine receptor D4 [K04147]
- hrh1 (120541173): histamine H1 receptor [K04149]
- 120542548: histamine receptor H1 [K04149]
- 120543051: histamine receptor H2 [K04150]
- htr1d (120517698): 5-hydroxytryptamine receptor 1 [K04153]
- 120523571: 5-hydroxytryptamine receptor 1 [K04153]
- htr1b (120525618): 5-hydroxytryptamine receptor 1 [K04153]
- 120525623: 5-hydroxytryptamine receptor 1 [K04153]
- htr1aa (120532144): 5-hydroxytryptamine receptor 1 [K04153]
- 120523692: 5-hydroxytryptamine receptor 2 [K04157]
- htr2b (120537461): 5-hydroxytryptamine receptor 2B [K04157]
- htr2cl1 (120537502): 5-hydroxytryptamine (serotonin) receptor 2C, G protein-coupled-like 1 [K04157]
- si:dkey-247m21.3 (120527211): 5-hydroxytryptamine receptor 4 [K04160]
- 120528647: 5-hydroxytryptamine receptor 4 [K04160]
- htr4 (120542914): 5-hydroxytryptamine receptor 4 isoform X1 [K04160]
- 120529645: 5-hydroxytryptamine receptor 5 [K04161]
- htr6 (120530618): 5-hydroxytryptamine receptor 6 [K04162]
- 120528657: 5-hydroxytryptamine receptor 7 [K04163]
- 120538896: 5-hydroxytryptamine receptor 7 [K04163]
- 120540777: 5-hydroxytryptamine receptor 7 [K04163]
- agtr1a (120533703): type-1A angiotensin II receptor [K04166]
- 120538225: angiotensin II receptor type 2 [K04167]
- nmbr (120516716): neuromedin B receptor [K04168]
- grpr (120523613): gastrin-releasing peptide receptor [K04169]
- 120537319: bombesin receptor subtype-3 [K04170]
- 120523066: cholecystokinin A receptor [K04194]
- cckar (120527634): cholecystokinin receptor type A isoform X1 [K04194]
- ednraa (120527125): endothelin receptor type Aa [K04197]
- 120523771: endothelin receptor type B [K04198]
- 120537178: endothelin receptor type B [K04198]
- mc1r (120535510): melanocyte-stimulating hormone receptor [K04199]
- mc2r (120516720): melanocortin 2 receptor [K04200]
- mc3r (120514717): melanocortin 3 receptor [K04201]
- mc4r (120529394): melanocortin 4 receptor [K04202]
- 120533028: neuropeptide Y receptor type 1-like [K04204]
- npy2rl (120527160): neuropeptide Y receptor type 2 [K04205]
- npy4r (120514714): neuropeptide Y receptor type 4 [K04206]
- 120533027: neuropeptide Y receptor type 5 [K04207]
- 120542462: neuropeptide Y receptor type 6 [K04208]
- 120523089: G protein-coupled receptor 83 [K04210]
- gpr83 (120537427): G protein-coupled receptor 83 [K04210]
- ntsr1 (120538369): neurotensin receptor type 1 [K04211]
- 120542500: neurotensin receptor 1 [K04211]
- 120518022: delta-type opioid receptor [K04213]
- oprk1 (120530218): kappa-type opioid receptor [K04214]
- oprm1 (120525706): mu-type opioid receptor [K04215]
- oprl1 (120515144): nociceptin receptor [K04216]
- sstr1a (120518991): somatostatin receptor 1 [K04217]
- sstr1b (120539281): somatostatin receptor 1 [K04217]
- 120519325: somatostatin receptor 2 [K04218]
- 120536971: somatostatin receptor 3 [K04219]
- sstr5 (120542542): somatostatin receptor 5 [K04221]
- 120538867: tachykinin receptor 1 [K04222]
- tacr2 (120516174): substance-K receptor [K04223]
- 120532729: tachykinin receptor 3 [K04224]
- 120542970: tachykinin receptor 3 [K04224]
- avpr1aa (120533827): arginine vasopressin receptor 1Aa [K04226]
- 120526666: arginine vasopressin receptor 1B [K04227]
- 120533594: arginine vasopressin receptor 2 [K04228]
- avpr2b.1 (120540362): arginine vasopressin receptor 2 [K04228]
- avpr2ab (120541985): arginine vasopressin receptor 2 [K04228]
- oxtra (120541478): oxytocin receptor [K04229]
- 120515612: galanin receptor 1 [K04230]
- galr1a (120516008): galanin receptor 1 [K04230]
- galr1b (120535236): galanin receptor 1 [K04230]
- 120538631: galanin receptor 2 [K04231]
- galr2b (120542972): galanin receptor 2 [K04231]
- f2rl1.2 (120532427): coagulation factor II (thrombin) receptor-like 1 [K04234]
- f2rl2 (120532431): coagulation factor II (thrombin) receptor-like 2 [K04235]
- si:ch211-132p1.2 (120542770): coagulation factor II (thrombin) receptor-like 3 [K04236]
- 120542838: coagulation factor II (thrombin) receptor-like 3 [K04236]
- 120542877: coagulation factor II (thrombin) receptor-like 3 [K04236]
- hcrtr2 (120516577): hypocretin (orexin) receptor 2 [K04239]
- 120518106: hypocretin (orexin) receptor 2 [K04239]
- fshr (120516763): follicle stimulating hormone receptor [K04247]
- 120516786: lutropin-choriogonadotropic hormone receptor [K04248]
- 120516972: lutropin-choriogonadotropic hormone receptor [K04248]
- tshr (120518764): thyrotropin receptor [K04249]
- 120541107: prostaglandin E receptor 1 [K04258]
- 120541125: prostaglandin E receptor 1 [K04258]
- ptger2a (120518828): prostaglandin E receptor 2 [K04259]
- ptger4c (120515180): prostaglandin E receptor 4 [K04261]
- 120520414: prostaglandin E receptor 4 [K04261]
- 120527342: prostaglandin E receptor 4 [K04261]
- ptgfr (120515009): prostaglandin F2-alpha receptor [K04262]
- ptgir (120538669): prostacyclin receptor [K04263]
- tbxa2r (120537865): thromboxane A2 receptor [K04264]
- 120526241: adenosine receptor A1 [K04265]
- 120526244: adenosine receptor A1 [K04265]
- adora1b (120526267): adenosine receptor A1 [K04265]
- adora2aa (120540942): adenosine A2a receptor a [K04266]
- adora2b (120531548): adenosine receptor A2b [K04267]
- 120518376: adenosine receptor A3 [K04268]
- 120515033: P2Y purinoceptor 1 [K04270]
- si:dkey-78k11.9 (120515094): P2Y purinoceptor 1 [K04270]
- 120526297: P2Y purinoceptor 1 [K04270]
- p2ry1 (120531849): P2Y purinoceptor 1 [K04270]
- p2ry4 (120537302): P2Y purinoceptor 4 [K04271]
- 120523194: P2Y purinoceptor 6 [K04272]
- si:dkey-3k24.8 (120525247): lysophosphatidic acid receptor 6 [K04273]
- p2ry10 (120537210): P2Y purinoceptor 10 [K04274]
- lpar4 (120537211): lysophosphatidic acid receptor 4 [K04275]
- cnr1 (120525586): cannabinoid receptor 1 [K04277]
- ptafr (120517819): platelet-activating factor receptor [K04279]
- 120518685: gonadotropin-releasing hormone II receptor-like [K04280]
- 120528595: gonadotropin-releasing hormone II receptor-like isoform X1 [K04280]
- gnrhr4 (120541565): gonadotropin releasing hormone receptor 4 [K04280]
- 120514980: thyrotropin-releasing hormone receptor [K04282]
- trhra (120515879): thyrotropin-releasing hormone receptor [K04282]
- trhr2 (120534967): thyrotropin releasing hormone receptor 2 [K04282]
- 120528583: melatonin receptor type 1A [K04285]
- mtnr1c (120537387): melatonin receptor type 1A [K04285]
- mtnr1al (120543308): melatonin receptor type 1A [K04285]
- 120523143: melatonin receptor type 1B [K04286]
- s1pr1 (120537982): sphingosine 1-phosphate receptor 1 [K04288]
- lpar1 (120527424): lysophosphatidic acid receptor 1 [K04289]
- 120532943: sphingosine 1-phosphate receptor 3 [K04290]
- s1pr3a (120537724): sphingosine 1-phosphate receptor 3 [K04290]
- lpar2a (120539983): lysophosphatidic acid receptor 2 [K04291]
- s1pr4 (120537657): sphingosine 1-phosphate receptor 4 [K04293]
- lpar3 (120514393): lysophosphatidic acid receptor 3 [K04294]
- s1pr5b (120541235): sphingosine 1-phosphate receptor 5 [K04295]
- 120517751: leukotriene B4 receptor 1 [K04296]
- 120523939: leukotriene B4 receptor 1 [K04296]
- 120523946: leukotriene B4 receptor 1 [K04296]
- si:dkey-148a17.6 (120535231): leukotriene B4 receptor 1 [K04296]
- ltb4r2b (120523956): leukotriene B4 receptor 2b [K04297]
- 120532056: P2Y purinoceptor 14 [K04299]
- rxfp1 (120528523): relaxin family peptide receptor 1 [K04306]
- prlh2r (120519055): prolactin releasing hormone receptor [K04314]
- 120522954: prolactin releasing hormone receptor [K04314]
- si:dkey-202l22.3 (120539736): prolactin releasing hormone receptor [K04314]
- 120539756: prolactin releasing hormone receptor [K04314]
- mchr1a (120517852): melanin-concentrating hormone receptor 1 [K04320]
- 120542472: melanin-concentrating hormone receptor 1 [K04320]
- cysltr3 (120525076): cysteinyl leukotriene receptor 1 [K04322]
- cysltr1 (120537182): cysteinyl leukotriene receptor 1 isoform X1 [K04322]
- 120524040: cysteinyl leukotriene receptor 2 [K04323]
- 120518951: prostaglandin D2 receptor [K04332]
- calcr (120515728): calcitonin receptor [K04576]
- 120524949: calcitonin receptor-like [K04577]
- calcrlb (120531984): calcitonin receptor-like [K04577]
- crhr1 (120517679): corticotropin releasing hormone receptor 1 [K04578]
- crhr2 (120529666): corticotropin releasing hormone receptor 2 [K04579]
- gipr (120541405): gastric inhibitory polypeptide receptor [K04580]
- 120517738: glucagon-like peptide 2 receptor [K04582]
- 120517762: glucagon receptor [K04583]
- ghrhrl (120529670): growth hormone releasing hormone receptor [K04584]
- pth3r (120517518): parathyroid hormone receptor 1 [K04585]
- pth1r (120529664): parathyroid hormone receptor 1 [K04585]
- pth2ra (120530746): parathyroid hormone receptor 2 [K04586]
- 120529671: pituitary adenylate cyclase-activating polypeptide type I receptor [K04587]
- 120531470: secretin receptor [K04588]
- vipr1b (120529672): vasoactive intestinal peptide receptor 1 [K04589]
- ghrhra (120530032): vasoactive intestinal peptide receptor 1 [K04589]
- grm1b (120525332): metabotropic glutamate receptor 1b isoform X1 [K04603]
- grm5b (120523150): metabotropic glutamate receptor 5b isoform X1 [K04604]
- grm2a (120540231): metabotropic glutamate receptor 2 [K04605]
- grm3 (120534147): metabotropic glutamate receptor 3 [K04606]
- 120525960: metabotropic glutamate receptor 4 [K04607]
- grm6a (120542874): metabotropic glutamate receptor 6 [K04608]
- 120540243: metabotropic glutamate receptor 7 [K04609]
- 120533985: metabotropic glutamate receptor 8 [K04610]
- gabbr2 (120515584): gamma-aminobutyric acid type B receptor [K04615]
- gabbr1b (120539013): gamma-aminobutyric acid type B receptor [K04615]
- gpr156 (120522915): gamma-aminobutyric acid type B receptor-like [K04617]
- 120531864: acetylcholine receptor subunit alpha [K04803]
- chrna2a (120526385): nicotinic acetylcholine receptor alpha-2 [K04804]
- 120541682: nicotinic acetylcholine receptor alpha-3 [K04805]
- 120538024: nicotinic acetylcholine receptor alpha-4 [K04806]
- chrna6 (120532332): nicotinic acetylcholine receptor alpha-6 [K04808]
- chrna11 (120528116): cholinergic receptor, nicotinic, alpha 11 isoform X1 [K04809]
- chrna8 (120532329): neuronal acetylcholine receptor subunit alpha-7 [K04809]
- chrna9a (120528610): nicotinic acetylcholine receptor alpha-9 [K04810]
- 120524690: nicotinic acetylcholine receptor alpha-10 [K04811]
- 120525005: acetylcholine receptor subunit beta-like [K04812]
- chrnb5a (120532333): nicotinic acetylcholine receptor beta-2 [K04813]
- 120535566: nicotinic acetylcholine receptor beta-2 [K04813]
- chrnb3a (120532330): nicotinic acetylcholine receptor beta-3 [K04814]
- chrnd (120536905): nicotinic acetylcholine receptor delta [K04816]
- chrne (120525122): nicotinic acetylcholine receptor epsilon [K04817]
- 120526509: trace amine-associated receptor 1-like [K05051]
- 120526524: trace amine-associated receptor 1-like [K05051]
- 120526792: trace amine-associated receptor 4-like [K05051]
- nmur1a (120518799): neuromedin U receptor 1 [K05052]
- nmur3 (120530506): neuromedin U receptor 1 [K05052]
- mchr2a (120525358): melanin-concentrating hormone receptor 2 [K05054]
- mchr2b (120543026): melanin-concentrating hormone receptor 2 [K05054]
- ghra (120532542): growth hormone receptor [K05080]
- prlra (120527284): prolactin receptor [K05081]
- gabra5 (120523409): gamma-aminobutyric acid receptor subunit alpha [K05175]
- 120527686: gamma-aminobutyric acid receptor subunit alpha [K05175]
- 120527687: gamma-aminobutyric acid receptor subunit alpha [K05175]
- gabra3 (120537519): gamma-aminobutyric acid receptor subunit alpha [K05175]
- gabra1 (120542650): gamma-aminobutyric acid receptor subunit alpha [K05175]
- gabra6b (120542906): gamma-aminobutyric acid receptor subunit alpha [K05175]
- gabrb3 (120523408): gamma-aminobutyric acid receptor subunit beta-3 isoform X1 [K05181]
- 120527688: gamma-aminobutyric acid receptor subunit beta-1 [K05181]
- gabrd (120531051): gamma-aminobutyric acid receptor subunit delta [K05184]
- 120523410: gamma-aminobutyric acid receptor subunit gamma [K05186]
- gabrg1 (120527685): gamma-aminobutyric acid receptor subunit gamma [K05186]
- gabrg2 (120542365): gamma-aminobutyric acid receptor subunit gamma [K05186]
- gabrzb (120540109): gamma-aminobutyric acid receptor subunit pi [K05189]
- gabrb4 (120537518): gamma-aminobutyric acid receptor subunit theta [K05192]
- glra1 (120543045): glycine receptor alpha-1 [K05193]
- glra2 (120522867): glycine receptor alpha-2 [K05194]
- glra3 (120527046): glycine receptor alpha-3 [K05195]
- glrbb (120527167): glycine receptor beta [K05196]
- gria1a (120542847): glutamate receptor 1 [K05197]
- gria2b (120527166): glutamate receptor 2 [K05198]
- 120537396: glutamate receptor 3 [K05199]
- 120523159: glutamate receptor 4 [K05200]
- 120524431: glutamate receptor, ionotropic kainate 1 [K05201]
- grik2 (120525505): glutamate receptor, ionotropic kainate 2 [K05202]
- grik3 (120517403): glutamate receptor, ionotropic kainate 3 [K05203]
- grik4 (120535961): glutamate receptor, ionotropic kainate 4 [K05204]
- grik5 (120541472): glutamate receptor, ionotropic kainate 5 [K05205]
- 120539274: glutamate receptor delta-1 subunit [K05206]
- grid2 (120527558): glutamate receptor delta-2 subunit [K05207]
- 120542371: glutamate receptor ionotropic, NMDA 1 [K05208]
- grin2aa (120542265): LOW QUALITY PROTEIN: glutamate receptor ionotropic, NMDA 2A [K05209]
- 120537070: glutamate receptor ionotropic, NMDA 2B [K05210]
- grin2cb (120517590): glutamate receptor ionotropic, NMDA 2C [K05211]
- 120518718: glutamate receptor ionotropic, NMDA 2D [K05212]
- grin3a (120533075): glutamate receptor ionotropic, NMDA 3A [K05213]
- grin3bb (120537897): glutamate receptor ionotropic, NMDA 3A isoform X1 [K05214]
- p2rx1 (120531399): P2X purinoceptor 1 [K05215]
- p2rx2 (120540737): P2X purinoceptor 2 isoform X1 [K05216]
- p2rx3b (120538116): P2X purinoceptor 3b isoform X1 [K05217]
- p2rx4b (120540934): P2X purinoceptor 4b isoform X1 [K05218]
- p2rx5 (120531282): P2X purinoceptor 5 isoform X1 [K05219]
- p2rx7 (120540933): P2X purinoceptor 7 [K05220]
- trpv1 (120531429): transient receptor potential cation channel subfamily V member 1 [K05222]
- nmba (120541616): neuromedin B [K05223]
- 120528562: gastrin-releasing peptide [K05224]
- 120515663: cholecystokinin [K05226]
- 120514772: endothelin-3 [K05227]
- pomca (120526116): proopiomelanocortin a isoform X1 [K05228]
- npy (120515985): neuropeptide Y [K05232]
- nts (120534291): neurotensin [K05235]
- 120518812: somatostatin [K05237]
- sst5 (120526765): somatostatin [K05237]
- sst1.1 (120537100): somatostatin [K05237]
- 120515990: tachykinin 1 [K05239]
- gal (120516424): galanin [K05244]
- 120543144: galanin [K05244]
- hcrt (120518020): hypocretin (orexin) neuropeptide [K05246]
- npffl (120524927): neuropeptide FF-amide peptide [K05247]
- nmu (120527453): neuromedin U [K05249]
- tshba (120526917): thyrotropin subunit beta [K05251]
- gnrh2 (120532739): progonadoliberin-2 isoform X1 [K05252]
- 120539760: progonadoliberin-1-like [K05252]
- trh (120540981): thyrotropin-releasing hormone [K05253]
- crhb (120530262): corticotropin-releasing hormone [K05256]
- ucn3l (120534570): urocortin 2/3 [K05257]
- gip (120518021): gastric inhibitory polypeptide [K05258]
- gcgb (120530597): glucagon [K05259]
- ghrh (120538389): growth hormone-releasing hormone [K05260]
- 120530382: pituitary adenylate cyclase-activating polypeptide [K05262]
- 120525784: vasoactive intestinal peptide [K05264]
- mlnr (120524699): motilin receptor [K05266]
- npb (120517452): preproneuropeptide B [K05267]
- prlh (120530496): prolactin-releasing peptide [K05269]
- 120534924: somatolactin-like [K05438]
- prl2 (120533593): prolactin [K05439]
- prl (120542337): prolactin [K05439]
- 120518018: thyroid hormone receptor alpha [K05547]
- tspo (120536455): translocator protein [K05770]
- nr3c1 (120542602): glucocorticoid receptor [K05771]
- 120519044: dopamine receptor D5 [K05840]
- drd5a (120528621): D(1B) dopamine receptor [K05840]
- 120539761: dopamine receptor D5 [K05840]
- 120539818: islet amyloid polypeptide [K08039]
- thrb (120516087): thyroid hormone receptor beta isoform X1 [K08362]
- 120522102: G-protein coupled receptor 54-like [K08374]
- 120537912: G-protein coupled receptor 54-like [K08374]
- npffr2a (120532518): neuropeptide FF receptor 2 [K08375]
- npbwr2b (120515172): neuropeptides B/W receptor 2 [K08377]
- p2ry8 (120523445): P2Y purinoceptor 8 [K08386]
- 120523447: P2Y purinoceptor 8 [K08386]
- p2ry11 (120539963): P2Y purinoceptor 11 [K08387]
- 120531969: P2Y purinoceptor 13-like [K08388]
- 120532016: P2Y purinoceptor 13-like [K08388]
- 120528255: relaxin-3 receptor 1-like [K08397]
- cga (120526828): glycoprotein hormones alpha chain [K08522]
- agt (120525701): angiotensinogen [K09821]
- calca (120516841): calcitonin [K12332]
- 120535735: adrenomedullin [K12333]
- pdyn (120514682): proenkephalin B (prodynorphin) [K15840]
- edn1 (120519910): endothelin-1 [K16366]
- pgrmc2 (120527832): membrane-associated progesterone receptor component [K17278]
- pgrmc1 (120537449): membrane-associated progesterone receptor component [K17278]
- 120540962: relaxin 3 [K22000]
- insl5a (120515148): insulin-like 5 [K22001]
- ucn1 (120526099): urocortin [K23142]
- pth2 (120518866): tuberoinfundibular peptide of 39 residues [K23143]
- apela (120533024): apelin receptor early endogenous ligand [K25355]
- lypd6 (120531698): Ly-6/uPAR domain-containing protein 6 [K25367]
- lypd6b (120531699): Ly-6/uPAR domain-containing protein 6B [K25368]
- gpha2 (120533586): glycoprotein hormone alpha-2 [K25483]
- gphb5 (120518675): glycoprotein hormone beta-5 [K25484]
- spx (120539819): spexin [K25694]
- paqr9 (120519969): membrane progestin receptor epsilon [K26170]
- 120514511: opioid growth factor receptor [K27951]
- ogfrl1 (120516478): opioid growth factor receptor [K27951]

The pathway described above: Neuroactive ligand-receptor interaction - Polypterus senegalus (gray bichir)
KEGG pathway psex04080
Class: Environmental Information Processing > Signaling molecules and interaction
